Organism: Mus musculus (translated from human by orthology)
Evidence: text mining, prediction, high-throughput screens or automatic expansion of pathway diagrams; not curated as such by hand

Text-mined or predicted regulation:
1. [this gene product] ([this gene product]) induces transcription of [this gene product] [ExTRI; PMID 19842185]
2. Prdm14 (PR domain zinc finger protein 14) regulates transcription of [this gene product] [PAZAR, DoRothEA confidence D; PMID 20953172]
3. Transcription factors without a cited paper, each regulates transcription of [this gene product]: Ctcf, Egr1, Gata3, Stat1 [PAZAR, DoRothEA confidence D]; Pcgf2 [ReMap, DoRothEA confidence D]; Suz12 [ENCODE-proximal]

Target: Dbx1
Identifier: P52950
Protein name: Homeobox protein DBX1